# Carotenoid biosynthesis - Pontivivens nitratireducens
KEGG pathway mon00906
Organism: Pontivivens nitratireducens (Prokaryotes > Bacteria > Alphaproteobacteria > Pontivivens)
Projected from a reference pathway through KEGG orthologs, so not all of it need apply to this organism.
Class: Metabolism > Metabolism of terpenoids and polyketides

## Reactions
- Geranylgeranyl diphosphate => Prephytoene diphosphate. 2 Geranylgeranyl diphosphate <=> Diphosphate + Prephytoene diphosphate (R02065, EC 2.5.1.32). Catalysed by 15-cis-phytoene synthase: G8E03_08710.
- Prephytoene diphosphate => 15-cis-Phytoene. Prephytoene diphosphate <=> Diphosphate + 15-cis-Phytoene (R04218, EC 2.5.1.32). Catalysed by 15-cis-phytoene synthase: G8E03_08710.
- Prephytoene diphosphate => 15-cis-Phytoene. Prephytoene diphosphate <=> all-trans-Phytoene + Diphosphate (R07270, EC 2.5.1.32). Catalysed by 15-cis-phytoene synthase: G8E03_08710.
